Bacteriochlorophyll biosynthesis in Sphingomonas sanxanigenens DSM 19645 = NX02

Class: Porphyrin-containing compound metabolism. Proteins placed by automatic annotation (unreviewed entries).

Other members. Genes: NX02_18440 (W0AFN5), NX02_18445 (W0AGE3)
